# Atrazine degradation - Affinirhizobium gouqiense SSA5.23
KEGG pathway agou00791
Organism: Affinirhizobium gouqiense SSA5.23
The steps and any description are KEGG's general ones. This genome's genes are matched to them by orthology.
Only part of this genome's gene assignments is listed here.
Class: Metabolism > Xenobiotics biodegradation and metabolism

Reactions:
  Urea => CO2. Urea + H2O <=> CO2 + 2 Ammonia (R00131, EC 3.5.1.5). Catalysed by urease subunit alpha: ureC (QTJ18_17020).
  Urea => HCO3-. Urea + 2 H2O <=> HCO3- + 2 Ammonia (R13420, EC 3.5.1.5). Catalysed by urease subunit alpha: ureC.
